One subsystem of EMBL GEMs Lacinutrix mariniflava AKS432, a genome-scale metabolic model of Lacinutrix mariniflava AKS432: 10 reactions.
The model file names no subsystems; reactions are grouped by the subsystem or pathway that their identifiers have in BiGG, VMH, KEGG or MetaCyc, so a group may be only a fragment of its pathway.

reaction | equation | compartment | EC | gene rule | PMID
FASm220 | 3 H+ + (S)-Methylmalonyl-CoA + 2 NADPH + Arachidic acid → CO2 + CoA + H2O + 2 NADP+ + Methyl behenic acid | cytosol | - | - | -
FASm240 | 3 H+ + (S)-Methylmalonyl-CoA + 2 NADPH + Methyl behenic acid → CO2 + CoA + H2O + 2 NADP+ + Dimethyl lignoceric acid | cytosol | - | - | -
FASm260 | 3 H+ + (S)-Methylmalonyl-CoA + 2 NADPH + Dimethyl lignoceric acid → CO2 + CoA + H2O + 2 NADP+ + Tri-methyl hexacosanoate | cytosol | - | - | -
FASm280 | 3 H+ + (S)-Methylmalonyl-CoA + 2 NADPH + Tri-methyl hexacosanoate → CO2 + CoA + H2O + 2 NADP+ + Tetra-methyl octacosanoate | cytosol | - | - | -
PDIMAS | 2 H+ + 2 Tetra-methyl octacosanoate + Phthiocerol A → 2 H2O + Phthiocerol dimycocerosate A (Mtb) | cytosol | - | - | -
GGLUCT2 | 5 L Glutamyl L alanine → L-Alanine + 5-Oxoproline | cytosol | - | - | -
PREPTHS | 14 H+ + 2 Malonyl-CoA + 2 (S)-Methylmalonyl-CoA + 10 NADPH + Eicosanoyl-ACP (n-C20:0) → 2 CO2 + 4 CoA + 5 H2O + 10 NADP+ + Phthiocerol precursor bound ACP | cytosol | - | - | -
PREPHACPH | H2O + Phthiocerol precursor bound ACP → Acyl carrier protein + H+ + Phthiocerol precursor | cytosol | - | - | -
PHTHDLS | H+ + Phthiocerol precursor → CO2 + Phthiodolone | cytosol | - | - | -
PHTHS | S-Adenosyl-L-methionine + NADPH + Phthiodolone → S-Adenosyl-L-homocysteine + NADP+ + Phthiocerol A | cytosol | - | - | -

Subsystem: Membrane Metabolism